# Sesquiterpenoid and triterpenoid biosynthesis - Stieleria neptunia
KEGG pathway snep00909
Organism: Stieleria neptunia (Prokaryotes > Bacteria > Planctomycetota > Stieleria)
The steps and any description are KEGG's general ones. This genome's genes are matched to them by orthology.
Class: Metabolism > Metabolism of terpenoids and polyketides

## Reactions
* Squalene <=> Diploptene (R07322, EC 5.4.99.17). Catalysed by squalene-hopene/tetraprenyl-beta-curcumene cyclase: shc (Enr13x_63140).
* Squalene => Diplopterol. Squalene + H2O <=> Diplopterol (R07323, EC 4.2.1.129). Catalysed by squalene-hopene/tetraprenyl-beta-curcumene cyclase: shc.
